# Amino acid metabolism > biosynthesis > pyruvate family > pyruvate-derived amino acids > dihydroxy-acid dehydratase

Organism: Actinidia chinensis
Source: MapMan bin assignment (PLAZA 5.0)

Genes assigned to this bin (2):
- Actinidia35951
- Actinidia34623

Identifier: 4.1.3.2.3
Parent bin: Amino acid metabolism > biosynthesis > pyruvate family > pyruvate-derived amino acids
